L-valine degradation in Chloebia gouldiae

Class: Amino-acid degradation. Proteins placed by automatic annotation (unreviewed entries).

Member: 3-hydroxyisobutyryl-CoA hydrolase (EC 3.1.2.4). Genes: DV515_00008420 (A0A3L8SEQ0)
  3-hydroxy-2-methylpropanoyl-CoA + H2O = 3-hydroxy-2-methylpropanoate + CoA + H(+) [RHEA:20888]
